# Cellular respiration > oxidative phosphorylation > cytochrome c > cytochrome c protein

Organism: Populus trichocarpa
Source: MapMan bin assignment (PLAZA 5.0)

Genes assigned to this bin (3):
- LOC112323893 (cytochrome c)
- LOC7475768 (cytochrome c)
- Potri.019G076101

Identifier: 2.4.4.1
Parent bin: Cellular respiration > oxidative phosphorylation > cytochrome c
